D-Amino acid metabolism - Chromobacterium subtsugae
KEGG pathway csut00470
Organism: Chromobacterium subtsugae (Prokaryotes > Bacteria > Betaproteobacteria > Chromobacterium)
Projected from a reference pathway through KEGG orthologs, so not all of it need apply to this organism.
Only part of this genome's gene assignments is listed here.
Class: Metabolism > Metabolism of other amino acids

Reactions:
- L-Alanine <=> D-Alanine (R00401, EC 5.1.1.1). Catalysed by alanine racemase: alr (U6115_05305), alr (U6115_15410).
- D-Glutamate => UDP-N-acetylmuramoyl-L-alanyl-D-glutamate. ATP + UDP-N-acetylmuramoyl-L-alanine + D-Glutamate <=> ADP + Orthophosphate + UDP-N-acetylmuramoyl-L-alanyl-D-glutamate (R02783, EC 6.3.2.9). Catalysed by UDP-N-acetylmuramoylalanine--D-glutamate ligase: murD (U6115_22460).
- LL-2,6-Diaminoheptanedioate <=> meso-2,6-Diaminoheptanedioate (R02735, EC 5.1.1.7). Catalysed by diaminopimelate epimerase: dapF (U6115_12685).
